# Protein homeostasis > autophagy > initiation complex > accessory component ATG13

Organism: Capsicum annuum
Source: MapMan bin assignment (PLAZA 5.0)

Genes assigned to this bin (2):
- CAN.G303.63
- CAN.G65.141

Identifier: 19.3.1.2
Parent bin: Protein homeostasis > autophagy > initiation complex
